Organism: Sorghum bicolor
Source: MapMan bin assignment (PLAZA 5.0)

Genes assigned to this bin (1):
- LOC8072954 (cytochrome P450 77A4)

MapMan bin: Cell wall organisation > cutin and suberin > cuticular lipid formation > fatty acyl in-chain hydroxylase
Identifier: 21.9.1.2
Parent bin: Cell wall organisation > cutin and suberin > cuticular lipid formation
